MapMan bin: RNA biosynthesis > transcriptional regulation > transcription factor (SRS)
Species: Oropetium thomaeum
Database: MapMan bin assignment (PLAZA 5.0)
Identifier: 15.5.45
Parent bin: RNA biosynthesis > transcriptional regulation

Genes assigned to this bin (6):
Ot_Chr2_g06577, Ot_Chr2_g16364, Ot_Chr3_g09974, Ot_Chr5_g05226, Ot_Chr5_g27822, Ot_Chr9_g14562
